One subsystem of AGORA2 Staphylococcus capitis SK14, a genome-scale metabolic model of Staphylococcus capitis SK14, version 2.01: 27 reactions and 48 genes.

1. aldehyde dehydrogenase (aminoacetaldehyde, nad[c]), EC 1.2.1.3
   Aminoacetaldehyde + H2O + NAD+ <-> Glycine + 2 H+ + NADH  (cytosol)
   Genes: WP_002432802.1 or WP_002434431.1 or STACA0001_RS08815 or STACA0001_RS09315 or STACA0001_RS05535 or WP_002432850.1 or WP_002435896.1 or WP_002435811.1
   MetaNetX MNXR27865

2. Acetyl-CoA:carbon-dioxide ligase (ADP-forming), EC 6.4.1.2
   Acetyl-CoA + Carboxybiotin-carboxyl-carrier protein -> Holocarboxylase (biotin covalent bound to Lys residue of apoC) + Malonyl-CoA  (cytosol)
   Genes: STACA0001_RS06360 and STACA0001_RS06365
   MetaNetX MNXR48676

3. Acyl-CoA hydrolase
   Acyl coenzyme A + H2O <-> R total + CoA + 2 H+  (cytosol)
   Genes: STACA0001_RS09120

4. acetoin dehydrogenase, EC 1.1.1.5
   (R)-Acetoin + NAD+ -> Diacetyl + H+ + NADH  (cytosol)
   Genes: STACA0001_RS10040
   MetaNetX MNXR15024

5. (R)-Acetoin racemase
   (R)-Acetoin <-> (S)-Acetoin  (cytosol)
   Genes: WP_002435261.1 or STACA0001_RS07965

6. (S)-alpha-hydroxyglutarate dehydrogenase
   NAD+ + (S)-2-Hydroxyglutarate <-> 2-Oxoglutarate + H+ + NADH  (cytosol)
   Genes: WP_002434671.1

7. 2-Oxogluterate synthase, EC 1.2.4.2, 1.8.1.4, 2.3.1.61
   CO2 + NADH + Succinyl-CoA -> 2-Oxoglutarate + CoA + NAD+  (cytosol)
   Genes: (STACA0001_RS04760 or WP_002433696.1) or STACA0001_RS04755
   MetaNetX MNXR595

8. alcohol dehydrogenase (glycerol), EC 1.1.1.1
   D-Glyceraldehyde + H+ + NADH <-> Glycerol + NAD+  (cytosol)
   Genes: WP_002432333.1 or WP_002432801.1
   MetaNetX MNXR68334

9. Dihydroxyacetone phosphotransferase, EC 2.7.1.121
   glycerone + Phosphoenolpyruvate -> Dihydroxyacetone phosphate + Pyruvate  (cytosol)
   Genes: STACA0001_RS03475 or STACA0001_RS03475 or STACA0001_RS03480 or STACA0001_RS03485
   MetaNetX MNXR1539

10. 2-aceto-2-hydroxybutanoate synthase, EC 2.2.1.6
   2-Oxobutanoate + H+ + Pyruvate -> (S)-2-Aceto-2-hydroxybutanoate + CO2  (cytosol)
   Genes: WP_002436904.1 or WP_002432635.1
   MetaNetX MNXR76182

11. D-Lactate Dehydrogenase, EC 1.1.1.28
   D-lactate + NAD+ <-> H+ + NADH + Pyruvate  (cytosol)
   Genes: (STACA0001_RS00330 or STACA0001_RS00570) or (STACA0001_RS00570 or STACA0001_RS00330)
   Rhea 16372; KEGG R00704; MetaNetX MNXR101037

12. pyruvate oxidase, EC 1.2.2.2
   H2O + Pyruvate + Ubiquinone-8 -> Acetate + CO2 + Ubiquinol-8  (cytosol)
   Genes: STACA0001_RS00440 or STACA0001_RS00440
   MetaNetX MNXR55841

13. acetate kinase, EC 2.7.2.1
   Acetate + ATP <-> Acetyl phosphate + ADP  (cytosol)
   Genes: STACA0001_RS06415 or WP_002434682.1
   MetaNetX MNXR390

14. acylphosphatase (2), EC 3.6.1.7
   Acetyl phosphate + H2O -> Acetate + H+ + phosphate  (cytosol)
   Genes: STACA0001_RS04695
   MetaNetX MNXR461

15. Pyrophosphate:acetate phosphotransferase
   Acetate + Diphosphate -> Acetyl phosphate + phosphate  (cytosol)
   Genes: WP_002436220.1 or STACA0001_RS07195 or STACA0001_RS09965 or WP_002435009.1
   MetaNetX MNXR8294

16. phosphotransacetylase, EC 2.3.1.8
   Acetyl-CoA + phosphate <-> Acetyl phosphate + CoA  (cytosol)
   Genes: WP_002433310.1 or STACA0001_RS03805
   MetaNetX MNXR4502

17. pyruvate decarboxylase, EC 4.1.1.1
   H+ + Pyruvate -> Acetaldehyde + CO2  (cytosol)
   Genes: (WP_002436253.1 or STACA0001_RS09920) or (STACA0001_RS09920 or WP_002436253.1)
   MetaNetX MNXR4550

18. pyruvate oxidase, EC 1.2.3.3
   H+ + O2 + phosphate + Pyruvate -> Acetyl phosphate + CO2 + Hydrogen peroxide  (cytosol)
   Genes: WP_002432716.1
   MetaNetX MNXR4372

19. Hydroxyacylglutathione Hydrolase, EC 3.1.2.6
   H2O + (R)-S-lactoylglutathionate(1-) -> Reduced glutathione + H+ + D-lactate  (cytosol)
   Genes: STACA0001_RS05350 or WP_002433662.1
   Rhea 25248; KEGG R01736; MetaNetX MNXR100353

20. D-Lactate dehydrogenase irreversible, EC 1.1.2.4, 1.1.2.5
   2 Ferricytochrome c + D-lactate -> 2 Ferrocytochrome C + 2 H+ + Pyruvate  (cytosol)
   Genes: STACA0001_RS00570 or STACA0001_RS00330
   MetaNetX MNXR68632

21. D-lactate dehydrogenase, EC 1.1.2.4
   D-lactate + Ubiquinone-8 -> Pyruvate + Ubiquinol-8  (cytosol)
   Genes: STACA0001_RS00570 or STACA0001_RS00330
   MetaNetX MNXR69308

22. Lactaldehyde Dehydrogenase, EC 1.2.1.22
   H2O + (S)-lactaldehyde + NAD+ -> 2 H+ + L-lactate + NADH  (cytosol)
   Genes: STACA0001_RS00580 or STACA0001_RS00600
   Rhea 14280; KEGG R01446; MetaNetX MNXR101018

23. S lactate acetaldehyde lyase formate forming
   L-lactate -> Acetaldehyde + Formate  (cytosol)
   Genes: STACA0001_RS08900

24. L-Lactate dehydrogenase, irreversible
   2 Ferricytochrome c + L-lactate -> 2 Ferrocytochrome C + 2 H+ + Pyruvate  (cytosol)
   Genes: STACA0001_RS00125 or WP_002432686.1

25. L-Lactate dehydrogenase (ubiquinone), EC 1.1.2.3
   L-lactate + Ubiquinone-8 -> Pyruvate + Ubiquinol-8  (cytosol)
   Genes: WP_002432686.1 or STACA0001_RS00125
   MetaNetX MNXR55668

26. L-Lactate dehydrogenase (menaquinone), EC 1.1.2.3
   L-lactate + Menaquinone 8 -> Menaquinol 8 + Pyruvate  (cytosol)
   Genes: WP_002432686.1 or STACA0001_RS00125
   MetaNetX MNXR69304

27. Malic Enzyme (NADP), EC 1.1.1.40
   L-malate + NADP+ -> CO2 + NADPH + Pyruvate  (cytosol)
   Genes: STACA0001_RS06370
   Rhea 18256; KEGG R00216; MetaNetX MNXR101443

Genes: WP_002432802.1, WP_002434431.1, STACA0001_RS08815, STACA0001_RS09315, STACA0001_RS05535, WP_002432850.1, WP_002435896.1, WP_002435811.1, STACA0001_RS06360, STACA0001_RS06365, WP_002436904.1, WP_002432635.1, STACA0001_RS06415, WP_002434682.1, STACA0001_RS09120, STACA0001_RS10040, WP_002435261.1, STACA0001_RS07965, STACA0001_RS04695, WP_002434671.1, STACA0001_RS04760, WP_002433696.1, STACA0001_RS04755, WP_002432333.1, WP_002432801.1, STACA0001_RS03475, STACA0001_RS03480, STACA0001_RS03485, STACA0001_RS00570, STACA0001_RS00330, STACA0001_RS05350, WP_002433662.1, STACA0001_RS08900, STACA0001_RS00580, STACA0001_RS00600, STACA0001_RS00125, WP_002432686.1, STACA0001_RS06370, STACA0001_RS00440, WP_002436220.1, STACA0001_RS07195, STACA0001_RS09965, WP_002435009.1, WP_002433310.1, STACA0001_RS03805, WP_002436253.1, STACA0001_RS09920, WP_002432716.1

Subsystem: Pyruvate metabolism